Organism: Mus musculus (translated from human by orthology)

Regulation collected from pathway and interaction resources:
1. Ar (Androgen receptor) regulates transcription of [this gene product] [HTRIdb; PMID 20610535]
2. E2f4 (Transcription factor E2F4) regulates transcription of [this gene product] [HTRIdb; PMID 17531812]
3. Transcription factors without a cited paper, each regulates transcription of [this gene product]: E2f1 [PAZAR, RegNetwork, TRED, DoRothEA confidence A]

Target: Kcnj16
Identifier: Q9Z307
Protein name: Inward rectifier potassium channel 16